Organism: Marchantia polymorpha
Source: MapMan bin assignment (PLAZA 5.0)

Genes assigned to this bin (1):
- Mapoly0063s0060

MapMan bin: Amino acid metabolism > biosynthesis > aspartate family > aspartate-derived amino acids > isoleucine > valine/leucine/isoleucine aminotransferase
Identifier: 4.1.2.2.8.6
Parent bin: Amino acid metabolism > biosynthesis > aspartate family > aspartate-derived amino acids > isoleucine
